Pathway: Glycerophospholipid metabolism - Streptomyces genisteinicus
KEGG pathway sgj00564
Organism: Streptomyces genisteinicus (Prokaryotes > Bacteria > Actinomycetota > Streptomyces)
Derived from the reference map by orthology, which does not show that the pathway is active here.
Class: Metabolism > Lipid metabolism

[Reactions]
  1,2-Diacyl-sn-glycerol => Phosphatidate. ATP + 1,2-Diacyl-sn-glycerol <=> ADP + Phosphatidate (R02240, EC 2.7.1.107). Catalysed by diacylglycerol kinase (ATP): IAG43_02105.
  sn-Glycerol 3-phosphate <=> Glycerone phosphate. sn-Glycerol 3-phosphate + NAD+ <=> Glycerone phosphate + NADH + H+ (R00842, EC 1.1.1.94). Catalysed by glycerol-3-phosphate dehydrogenase (NAD(P)+): IAG43_23000.
  1-Acyl-sn-glycerol 3-phosphate => Phosphatidate. Phosphatidate + CoA <=> 1-Acyl-sn-glycerol 3-phosphate + Acyl-CoA (R02241, EC 2.3.1.51). Catalysed by 1-acyl-sn-glycerol-3-phosphate acyltransferase: IAG43_03725, IAG43_05190, IAG43_06285, IAG43_08005.
  sn-Glycerol 3-phosphate <=> Glycerone phosphate. sn-Glycerol 3-phosphate + NADP+ <=> Glycerone phosphate + NADPH + H+ (R00844, EC 1.1.1.94). Catalysed by glycerol-3-phosphate dehydrogenase (NAD(P)+): IAG43_23000.
  sn-Glycerol 3-phosphate <=> Glycerone phosphate. sn-Glycerol 3-phosphate + FAD <=> Glycerone phosphate + FADH2 (R00848, EC 1.1.5.3). Catalysed by glycerol-3-phosphate dehydrogenase: IAG43_19100, IAG43_02090, IAG43_05655.

[Other genes on the map]
  IAG43_22680: phospholipase

[Modules complete in this genome]
  Phosphatidylethanolamine (PE) biosynthesis, PA => PS => PE (M00093)
